Organism: Oryza barthii. Proteins placed by automatic annotation (unreviewed entries).

Member: trehalose-phosphatase (EC 3.1.3.12). Genes: OBART02G26760 (A0A0D3F8H3), OBART02G32780 (A0A0D3FAK3), OBART03G19750 (A0A0D3FJ90), OBART04G21080 (A0A0D3FYQ9), OBART06G07760 (A0A0D3GED0), OBART07G14490 (A0A0D3GR10), OBART07G22780 (A0A0D3GTS3), OBART08G14330 (A0A0D3H056), OBART09G07880 (A0A0D3H636), OBART10G18030 (A0A0D3HGG3)
  alpha,alpha-trehalose 6-phosphate + H2O = alpha,alpha-trehalose + phosphate [RHEA:23420]

Pathway: trehalose biosynthesis (glycan biosynthesis) in Oryza barthii.
